One subsystem of ecModel_batch (Yeast-Species-GEMs, ec_Lachancea_thermotolerans_GEM), a genome-scale metabolic model of Lachancea thermotolerans: 374 reactions and 199 genes (part 1 of 2).

1. 2-deoxy-D-arabino-heptulosonate 7-phosphate synthetase, EC 2.5.1.54
   D-erythrose 4-phosphate + H2O + phosphoenolpyruvate => 7-phospho-2-dehydro-3-deoxy-D-arabino-heptonic acid + phosphate  (mitochondrion)
   Genes: ARO3

2. 2-oxo-4-methyl-3-carboxypentanoate decarboxylation, EC 2.6.1.42
   (2S)-2-isopropyl-3-oxosuccinate + H+ => 4-methyl-2-oxopentanoate + carbon dioxide  (cytoplasm)
   Genes: BAT2

3. 4-methyl-2-oxopentanoate decarboxylase, EC 4.1.1.-
   4-methyl-2-oxopentanoate + H+ => 3-methylbutanal + carbon dioxide  (cytoplasm)
   Genes: THI3

4. aldehyde dehydrogenase (isoamyl alcohol, NADP), EC 1.1.1.2
   3-methylbutanal + H+ + NADPH => isoamylol + NADP(+)  (cytoplasm)
   Genes: ADH7 or ADH6

5. aldehyde dehydrogenase (acetaldehyde, NADP), EC 1.2.1.4
   acetaldehyde + H2O + NADP(+) => acetate + 2 H+ + NADPH  (cytoplasm)
   Genes: ALD6

6. acetyl-CoA synthetase (No1)
   acetate + ATP + coenzyme A + 2.9551e-08 prot_C5DMS2 => acetyl-CoA + AMP + diphosphate  (cytoplasm)
   Genes: ACS1

7. acetyl-CoA C-acetyltransferase, EC 2.3.1.9
   2 acetyl-CoA => acetoacetyl-CoA + coenzyme A  (cytoplasm)
   Genes: ERG10

8. acetyl-CoA C-acetyltransferase (reversible), EC 2.3.1.9
   acetoacetyl-CoA + coenzyme A => 2 acetyl-CoA  (cytoplasm)
   Genes: ERG10

9. homoserine O-trans-acetylase, EC 2.3.1.31
   acetyl-CoA + L-homoserine => coenzyme A + O-acetyl-L-homoserine  (cytoplasm)
   Genes: MET2

10. cystathionine gamma-synthase, EC 2.5.1.48
   L-cysteine + O-acetyl-L-homoserine => acetate + H+ + L-cystathionine  (cytoplasm)
   Genes: STR2

11. cystathionine g-lyase, EC 4.4.1.1
   H2O + L-cystathionine => 2-oxobutanoate + ammonium + L-cysteine  (cytoplasm)
   Genes: CYS3

12. O-succinylhomoserine lyase (L-cysteine), EC 4.4.1.1
   L-cysteine + O-succinyl-L-homoserine => H+ + L-cystathionine + succinate  (cytoplasm)
   Genes: YLL058W or YML082W or CYS3

13. O-succinylhomoserine lyase (L-cysteine) (reversible), EC 4.4.1.1
   H+ + L-cystathionine + succinate => L-cysteine + O-succinyl-L-homoserine  (cytoplasm)
   Genes: YLL058W or YML082W or CYS3

14. O-acetylhomoserine (thiol)-lyase, EC 2.5.1.47, 2.5.1.49
   methanethiol + O-acetyl-L-homoserine => acetate + H+ + L-methionine  (cytoplasm)
   Genes: MET17

15. O-acetylhomoserine (thiol)-lyase, EC 2.5.1.47, 2.5.1.49
   hydrogen sulfide + O-acetyl-L-homoserine => acetate + H+ + L-homocysteine  (cytoplasm)
   Genes: MET17

16. cystathionine beta-synthase (No1)
   L-homocysteine + L-serine + 1.292e-05 prot_C5DGC1 => H2O + L-cystathionine  (cytoplasm)
   Genes: CYS4

17. hydroxymethylglutaryl CoA synthase (No1)
   acetoacetyl-CoA + acetyl-CoA + H2O + 0.00066934 prot_C5DIY6 => 3-hydroxy-3-methylglutaryl-CoA + coenzyme A + H+  (cytoplasm)
   Genes: ERG13

18. hydroxymethylglutaryl CoA reductase (No1)
   3-hydroxy-3-methylglutaryl-CoA + 2 H+ + 2 NADPH + 0.012077 prot_C5DFP3 => (R)-mevalonate + coenzyme A + 2 NADP(+)  (cytoplasm)
   Genes: HMG1

19. mevalonate kinase (atp) (No1)
   (R)-mevalonate + ATP + 1.2684e-05 prot_C5DF50 => (R)-5-phosphomevalonic acid + ADP + H+  (cytoplasm)
   Genes: ERG12

20. phosphomevalonate kinase (No1)
   (R)-5-phosphomevalonic acid + ATP + 8.1699e-05 prot_C5DF69 => (R)-5-diphosphomevalonic acid + ADP  (cytoplasm)
   Genes: ERG8

21. mevalonate pyrophoshate decarboxylase (No1)
   (R)-5-diphosphomevalonic acid + ATP + 5.6689e-05 prot_C5DC24 => ADP + carbon dioxide + isopentenyl diphosphate + phosphate  (cytoplasm)
   Genes: MVD1

22. dimethylallyltranstransferase, EC 2.5.1.1, 2.5.1.10
   isopentenyl diphosphate + prenyl diphosphate(3-) => diphosphate + geranyl diphosphate  (cytoplasm)
   Genes: ERG20

23. geranyltranstransferase, EC 2.5.1.1, 2.5.1.10
   geranyl diphosphate + isopentenyl diphosphate => farnesyl diphosphate + diphosphate  (cytoplasm)
   Genes: ERG20

24. farnesyltranstransferase, EC 2.5.1.-, 2.5.1.1, 2.5.1.10, 2.5.1.29
   farnesyl diphosphate + isopentenyl diphosphate => geranylgeranyl diphosphate + diphosphate  (cytoplasm)
   Genes: BTS1

25. squalene synthase, EC 2.5.1.21
   2 farnesyl diphosphate + H+ + NADPH => 2 diphosphate + NADP(+) + squalene  (cytoplasm)
   Genes: ERG9

26. aldehyde dehydrogenase (indole-3-acetaldehyde, NADP), EC 1.2.1.4
   H2O + indol-3-ylacetaldehyde + NADP(+) => 2 H+ + indole-3-acetate + NADPH  (cytoplasm)
   Genes: ALD6

27. C-3 sterol dehydrogenase, EC 1.1.1.170
   NADP(+) + zymosterol intermediate 1c => carbon dioxide + H+ + NADPH + zymosterol intermediate 2  (cytoplasm)
   Genes: ERG26

28. C-3 sterol keto reductase (zymosterol), EC 1.1.1.270
   H+ + NADPH + zymosterol intermediate 2 => NADP(+) + zymosterol  (cytoplasm)
   Genes: ERG27

29. isocitrate dehydrogenase (NADP), EC 1.1.1.42
   isocitrate + NADP(+) => 2-oxoglutarate + carbon dioxide + NADPH  (cytoplasm)
   Genes: IDP2

30. glutamate synthase (NADH2), EC 1.4.1.14
   2-oxoglutarate + H+ + L-glutamine + NADH => 2 L-glutamate + NAD  (cytoplasm)
   Genes: GLT1

31. 2-aminoadipate transaminase, EC 2.6.1.39, 2.6.1.57, 2.6.1.7
   2-oxoadipic acid + L-glutamate => 2-oxoglutarate + L-2-aminoadipate  (cytoplasm)
   Genes: YER152C or ARO8 or BNA3

32. isoleucine transaminase, EC 2.6.1.42
   2-oxoglutarate + L-isoleucine => (S)-3-methyl-2-oxopentanoate + L-glutamate  (cytoplasm)
   Genes: BAT2

33. 3-methyl-2-oxopentanoate decarboxylase, EC 4.1.1.-, 4.1.1.1, 4.1.1.43, 4.1.1.74
   (S)-3-methyl-2-oxopentanoate + H+ => 2-methylbutanal + carbon dioxide  (cytoplasm)
   Genes: THI3 or PDC6 or PDC1 or PDC5

34. aldehyde dehydrogenase (2-methylbutanol, NADP), EC 1.1.1.-, 1.1.1.2
   2-methylbutanal + H+ + NADPH => 2-methylbutanol + NADP(+)  (cytoplasm)
   Genes: ADH7 or YPR1 or ADH6

35. prephenate dehydrogenase (NADP), EC 1.3.1.13
   NADP(+) + prephenate => 3-(4-hydroxyphenyl)pyruvate + carbon dioxide + NADPH  (cytoplasm)
   Genes: TYR1

36. tyrosine transaminase, EC 2.6.1.39, 2.6.1.57
   3-(4-hydroxyphenyl)pyruvate + L-glutamate => 2-oxoglutarate + L-tyrosine  (cytoplasm)
   Genes: ARO8

37. leucine transaminase, EC 2.6.1.42
   2-oxoglutarate + L-leucine => 4-methyl-2-oxopentanoate + L-glutamate  (cytoplasm)
   Genes: BAT2

38. leucine transaminase (reversible), EC 2.6.1.42
   4-methyl-2-oxopentanoate + L-glutamate => 2-oxoglutarate + L-leucine  (cytoplasm)
   Genes: BAT2

39. phenylalanine transaminase, EC 2.6.1.39, 2.6.1.57
   2-oxoglutarate + L-phenylalanine => keto-phenylpyruvate + L-glutamate  (cytoplasm)
   Genes: ARO8

40. tryptophan transaminase, EC 2.6.1.57, 2.6.1.7
   keto-phenylpyruvate + L-tryptophan => indole-3-pyruvate + L-phenylalanine  (cytoplasm)
   Genes: ARO9

41. indole-3-pyruvate decarboxylase, EC 4.1.1.-, 4.1.1.1, 4.1.1.43, 4.1.1.74
   H+ + indole-3-pyruvate => carbon dioxide + indol-3-ylacetaldehyde  (cytoplasm)
   Genes: PDC6 or PDC1 or PDC5

42. aldehyde dehydrogenase (tryptophol, NAD) (No1)
   H+ + indol-3-ylacetaldehyde + NADH + 8.0515e-06 prot_C5E209 => NAD + tryptophol  (cytoplasm)
   Genes: SFA1

43. phenylalanine transaminase, EC 2.6.1.57, 2.6.1.7
   L-phenylalanine + pyruvate => keto-phenylpyruvate + L-alanine  (cytoplasm)
   Genes: ARO9

44. phenylalanine transaminase (reversible), EC 2.6.1.39, 2.6.1.57
   keto-phenylpyruvate + L-glutamate => 2-oxoglutarate + L-phenylalanine  (cytoplasm)
   Genes: ARO8

45. tryptophan transaminase, EC 2.6.1.39, 2.6.1.57
   2-oxoglutarate + L-tryptophan => indole-3-pyruvate + L-glutamate  (cytoplasm)
   Genes: ARO8

46. glutamate 5-kinase, EC 2.7.2.11
   ATP + L-glutamate => ADP + L-gamma-glutamyl phosphate  (cytoplasm)
   Genes: PRO1

47. glutamate-5-semialdehyde dehydrogenase, EC 1.2.1.41
   H+ + L-gamma-glutamyl phosphate + NADPH => L-glutamic 5-semialdehyde + NADP(+) + phosphate  (cytoplasm)
   Genes: PRO2

48. glucose 6-phosphate dehydrogenase (No1)
   D-glucose 6-phosphate + NADP(+) + 3.3467e-06 prot_C5E1X3 => 6-O-phosphono-D-glucono-1,5-lactone + H+ + NADPH  (cytoplasm)
   Genes: ZWF1

49. 6-phosphogluconolactonase, EC 3.1.1.31
   6-O-phosphono-D-glucono-1,5-lactone + H2O => 6-phospho-D-gluconate + H+  (cytoplasm)
   Genes: SOL4 or SOL3

50. phosphogluconate dehydrogenase (No1)
   6-phospho-D-gluconate + NADP(+) + 3.8052e-06 prot_C5DD65 => carbon dioxide + D-ribulose 5-phosphate + NADPH  (cytoplasm)
   Genes: GND2

51. ribose-5-phosphate isomerase, EC 5.3.1.6
   D-ribulose 5-phosphate => ribose-5-phosphate  (cytoplasm)
   Genes: RKI1

52. phosphoribosylpyrophosphate synthetase, EC 2.7.6.1
   ATP + ribose-5-phosphate => AMP + H+ + PRPP  (cytoplasm)
   Genes: (PRS1 and PRS2) or (PRS1 and PRS3) or (PRS1 and PRS4) or (PRS2 and PRS5) or (PRS4 and PRS5)

53. anthranilate phosphoribosyltransferase, EC 2.4.2.18
   anthranilate + PRPP => diphosphate + N-(5-phospho-beta-D-ribosyl)anthranilate  (cytoplasm)
   Genes: TRP4

54. phosphoribosylanthranilate isomerase, EC 5.3.1.24
   N-(5-phospho-beta-D-ribosyl)anthranilate => 1-(2-carboxyphenylamino)-1-deoxy-D-ribulose 5-phosphate  (cytoplasm)
   Genes: TRP1

55. indole-3-glycerol-phosphate synthase, EC 4.1.1.48, 4.1.3.27
   1-(2-carboxyphenylamino)-1-deoxy-D-ribulose 5-phosphate + H+ => 1-C-(indol-3-yl)glycerol 3-phosphate + carbon dioxide + H2O  (cytoplasm)
   Genes: TRP3

56. tryptophan synthase (indoleglycerol phosphate) (No1)
   1-C-(indol-3-yl)glycerol 3-phosphate + L-serine + 0.012456 prot_C5DHV1 => glyceraldehyde 3-phosphate + H2O + L-tryptophan  (cytoplasm)
   Genes: TRP5

57. glyceraldehyde-3-phosphate dehydrogenase (No1)
   glyceraldehyde 3-phosphate + NAD + phosphate + 9.5785e-06 prot_C5DNB9 => 1,3-bisphospho-D-glycerate + H+ + NADH  (cytoplasm)

58. diphosphoglyceromutase (No1)
   1,3-bisphospho-D-glycerate + 5.2411e-07 prot_C5DMB1 => 2,3-bisphospho-D-glyceric acid + H+  (cytoplasm)
   Genes: GPM1

59. diphosphoglyceromutase (reversible) (No1)
   2,3-bisphospho-D-glyceric acid + H+ + 5.2411e-07 prot_C5DMB1 => 1,3-bisphospho-D-glycerate  (cytoplasm)
   Genes: GPM1

60. phosphoglycerate kinase (No1)
   1,3-bisphospho-D-glycerate + ADP + 2.8842e-07 prot_C5E3H6 => 3-phosphonato-D-glycerate(3-) + ATP  (cytoplasm)
   Genes: PGK1

61. phosphoglycerate dehydrogenase (No1)
   3-phosphonato-D-glycerate(3-) + NAD + 8.9318e-07 prot_C5DBS7 => 3-phospho-hydroxypyruvate + H+ + NADH  (cytoplasm)
   Genes: SER33

62. phosphoserine transaminase (No1)
   3-phospho-hydroxypyruvate + L-glutamate + 0.00011156 prot_C5DN86 => 2-oxoglutarate + 3-phospho-serine  (cytoplasm)
   Genes: SER1

63. valine transaminase, EC 2.6.1.42
   2-oxoglutarate + L-valine => 3-methyl-2-oxobutanoate + L-glutamate  (cytoplasm)
   Genes: BAT2

64. 3-methyl-2-oxobutanoate decarboxylase, EC 4.1.1.-, 4.1.1.1, 4.1.1.43, 4.1.1.74
   3-methyl-2-oxobutanoate + H+ => carbon dioxide + isobutyraldehyde  (cytoplasm)
   Genes: PDC6 or PDC1 or PDC5

65. aldehyde dehydrogenase (isobutyl alcohol, NADP), EC 1.1.1.2
   H+ + isobutyraldehyde + NADPH => isobutanol + NADP(+)  (cytoplasm)
   Genes: ADH7 or ADH6

66. aldehyde dehydrogenase (isobutyl alcohol, NAD) (No1)
   H+ + isobutyraldehyde + NADH + 8.0515e-06 prot_C5E209 => isobutanol + NAD  (cytoplasm)
   Genes: SFA1

67. valine transaminase (reversible), EC 2.6.1.42
   3-methyl-2-oxobutanoate + L-glutamate => 2-oxoglutarate + L-valine  (cytoplasm)
   Genes: BAT2

68. 2-aminoadipate transaminase (reversible), EC 2.6.1.39, 2.6.1.57, 2.6.1.7
   2-oxoglutarate + L-2-aminoadipate => 2-oxoadipic acid + L-glutamate  (cytoplasm)
   Genes: YER152C or ARO8 or BNA3

69. histidinol-phosphate transaminase, EC 2.6.1.9
   3-(imidazol-4-yl)-2-oxopropyl dihydrogen phosphate + L-glutamate => 2-oxoglutarate + L-histidinol phosphate  (cytoplasm)
   Genes: HIS5

70. isocitrate dehydrogenase (NADP) (reversible), EC 1.1.1.42
   2-oxoglutarate + carbon dioxide + NADPH => isocitrate + NADP(+)  (cytoplasm)
   Genes: IDP2

71. cis-aconitate(3-) to isocitrate (reversible), EC 4.2.1.3
   isocitrate => cis-aconitate + H2O  (cytoplasm)
   Genes: ACO1

72. cis-aconitate(3-) to isocitrate, EC 4.2.1.3
   cis-aconitate + H2O => isocitrate  (cytoplasm)
   Genes: ACO1

73. citrate to cis-aconitate(3-), cytoplasmic (reversible), EC 4.2.1.3
   cis-aconitate + H2O => citrate  (cytoplasm)
   Genes: ACO1

74. citrate to cis-aconitate(3-), cytoplasmic, EC 4.2.1.3
   citrate => cis-aconitate + H2O  (cytoplasm)
   Genes: ACO1

75. tyrosine transaminase (reversible), EC 2.6.1.39, 2.6.1.57
   2-oxoglutarate + L-tyrosine => 3-(4-hydroxyphenyl)pyruvate + L-glutamate  (cytoplasm)
   Genes: ARO8

76. tyrosine transaminase, EC 2.6.1.57, 2.6.1.7
   3-(4-hydroxyphenyl)pyruvate + L-alanine => L-tyrosine + pyruvate  (cytoplasm)
   Genes: ARO9

77. tyrosine transaminase (reversible), EC 2.6.1.57, 2.6.1.7
   L-tyrosine + pyruvate => 3-(4-hydroxyphenyl)pyruvate + L-alanine  (cytoplasm)
   Genes: ARO9

78. alanine glyoxylate aminotransferase, EC 2.6.1.44
   glyoxylate + L-alanine => L-glycine + pyruvate  (cytoplasm)
   Genes: AGX1

79. phosphoribosylglycinamidine synthetase, EC 6.3.3.1, 6.3.4.13
   5-phosphoribosylamine + ATP + L-glycine => 5-phospho-ribosyl-glycineamide + ADP + H+ + phosphate  (cytoplasm)
   Genes: ADE5,7

80. glycinamide ribotide transformylase, EC 2.1.2.2
   10-formyl-THF + 5-phospho-ribosyl-glycineamide => 5'-phosphoribosyl-N-formylglycineamide + H+ + THF  (cytoplasm)
   Genes: ADE8

81. 5'-phosphoribosylformyl glycinamidine synthetase, EC 6.3.5.3
   5'-phosphoribosyl-N-formylglycineamide + ATP + H2O + L-glutamine => 5'-phosphoribosyl-N-formylglycineamidine + ADP + H+ + L-glutamate + phosphate  (cytoplasm)
   Genes: ADE6

82. phopshoribosylaminoimidazole synthetase, EC 6.3.3.1, 6.3.4.13
   5'-phosphoribosyl-N-formylglycineamidine + ATP => 5'-phosphoribosyl-5-aminoimidazole + ADP + 2 H+ + phosphate  (cytoplasm)
   Genes: ADE5,7

83. saccharopine dehydrogenase (NADP, L-glutamate forming), EC 1.5.1.10
   H+ + L-allysine + L-glutamate + NADPH => H2O + L-saccharopine + NADP(+)  (cytoplasm)
   Genes: LYS9

84. saccharopine dehydrogenase (NAD, L-lysine forming) (No1)
   H2O + L-saccharopine + NAD + 1.4775e-05 prot_C5DDF5 => 2-oxoglutarate + H+ + L-lysine + NADH  (cytoplasm)
   Genes: LYS1

85. aspartate transaminase (arm)
   2-oxoglutarate + L-aspartate => pmet_r_0216  (cytoplasm)
   Genes: AAT2 or AAT1

86. aspartate transaminase (No1)
   pmet_r_0216 + 8.6266e-07 prot_C5DGC6 => L-glutamate + oxaloacetate  (cytoplasm)
   Genes: AAT2

87. isoleucine transaminase (reversible), EC 2.6.1.42
   (S)-3-methyl-2-oxopentanoate + L-glutamate => 2-oxoglutarate + L-isoleucine  (cytoplasm)
   Genes: BAT2

88. L-erythro-4-hydroxyglutamate:2-oxoglutarate aminotransferase (No1)
   2-oxoglutarate + erythro-4-hydroxy-L-glutamic acid + 8.6266e-07 prot_C5DGC6 => 4-hydroxy-2-oxoglutarate + L-glutamate  (cytoplasm)
   Genes: AAT2

89. aspartate transaminase (reversible) (arm)
   L-glutamate + oxaloacetate => pmet_r_0216_REV  (cytoplasm)
   Genes: AAT2 or AAT1

90. aspartate transaminase (reversible) (No1)
   4.8393e-07 prot_C5DGC6 + pmet_r_0216_REV => 2-oxoglutarate + L-aspartate  (cytoplasm)
   Genes: AAT2

91. ornithine transaminase (No1)
   2-oxoglutarate + ornithine + 2.8534e-06 prot_C5DFL2 => L-glutamate + L-glutamic 5-semialdehyde  (cytoplasm)
   Genes: CAR2

92. argininosuccinate synthase, EC 6.3.4.5
   ATP + L-aspartate + L-citrulline => (N(omega)-L-arginino)succinic acid + AMP + diphosphate + H+  (cytoplasm)
   Genes: ARG1

93. argininosuccinate lyase, EC 4.3.2.1
   (N(omega)-L-arginino)succinic acid => fumarate + L-arginine  (cytoplasm)
   Genes: ARG4

94. fumarase, cytoplasmic, EC 4.2.1.2
   fumarate + H2O => (S)-malate  (cytoplasm)
   Genes: FUM1

95. malate dehydrogenase, cytoplasmic, EC 1.1.1.37
   (S)-malate + NAD => H+ + NADH + oxaloacetate  (cytoplasm)
   Genes: MDH2

96. phosphoenolpyruvate carboxykinase, EC 4.1.1.49
   ATP + oxaloacetate => ADP + carbon dioxide + phosphoenolpyruvate  (cytoplasm)
   Genes: PCK1

97. 3-deoxy-D-arabino-heptulosonate 7-phosphate synthetase, EC 2.5.1.54
   D-erythrose 4-phosphate + H2O + phosphoenolpyruvate => 7-phospho-2-dehydro-3-deoxy-D-arabino-heptonic acid + phosphate  (cytoplasm)
   Genes: ARO3

98. 3-dehydroquinate synthase (No1)
   7-phospho-2-dehydro-3-deoxy-D-arabino-heptonic acid + 8.9606e-07 prot_C5DN02 => 3-dehydroquinate + phosphate  (cytoplasm)
   Genes: ARO1

99. 3-dehydroquinate dehydratase (No1)
   3-dehydroquinate + 8.9606e-07 prot_C5DN02 => 3-dehydroshikimate + H2O  (cytoplasm)
   Genes: ARO1

100. shikimate dehydrogenase (No1)
   3-dehydroshikimate + H+ + NADPH + 2.898e-06 prot_C5DN02 => NADP(+) + shikimate  (cytoplasm)
   Genes: ARO1

101. shikimate kinase (No1)
   ATP + shikimate + 4.6296e-06 prot_C5DN02 => 3-phosphoshikimic acid + ADP + H+  (cytoplasm)
   Genes: ARO1

102. 3-phosphoshikimate 1-carboxyvinyltransferase (No1)
   3-phosphoshikimic acid + phosphoenolpyruvate + 8.2672e-06 prot_C5DN02 => 5-O-(1-carboxyvinyl)-3-phosphoshikimic acid + phosphate  (cytoplasm)
   Genes: ARO1

103. chorismate synthase (No1)
   5-O-(1-carboxyvinyl)-3-phosphoshikimic acid + 0.00031928 prot_C5DL16 => chorismate + phosphate  (cytoplasm)
   Genes: ARO2

104. anthranilate synthase, EC 4.1.3.27
   chorismate + L-glutamine => anthranilate + H+ + L-glutamate + pyruvate  (cytoplasm)
   Genes: TRP2 and TRP3

105. pyruvate decarboxylase, EC 4.1.1.-, 4.1.1.1, 4.1.1.43, 4.1.1.74
   H+ + pyruvate => acetaldehyde + carbon dioxide  (cytoplasm)
   Genes: PDC6 or PDC1 or PDC5

106. acetaldehyde condensation, EC 4.1.1.-, 4.1.1.1, 4.1.1.43, 4.1.1.74
   2 acetaldehyde => (R)-acetoin  (cytoplasm)
   Genes: PDC6 or PDC1 or PDC5

107. pyruvate decarboxylase (acetoin-forming), EC 4.1.1.-, 4.1.1.1, 4.1.1.43, 4.1.1.74
   acetaldehyde + H+ + pyruvate => (R)-acetoin + carbon dioxide  (cytoplasm)
   Genes: PDC6 or PDC1 or PDC5

108. alcohol dehydrogenase, (acetaldehyde to ethanol), EC 1.1.1.1
   acetaldehyde + H+ + NADH => ethanol + NAD  (cytoplasm)
   Genes: ADH5 or ADH1

109. alcohol dehydrogenase (ethanol to acetaldehyde), EC 1.1.1.1
   ethanol + NAD => acetaldehyde + H+ + NADH  (cytoplasm)
   Genes: ADH2

110. chorismate mutase (No1)
   chorismate + 7.6947e-07 prot_C5DIU4 => prephenate  (cytoplasm)
   Genes: ARO7

111. enolase (reversible), EC 4.2.1.11
   H2O + phosphoenolpyruvate => 2-phospho-D-glyceric acid  (cytoplasm)
   Genes: ERR2 or ENO1 or ENO2 or ERR3 or ERR1

112. enolase, EC 4.2.1.11
   2-phospho-D-glyceric acid => H2O + phosphoenolpyruvate  (cytoplasm)
   Genes: ERR2 or ENO1 or ENO2 or ERR3 or ERR1

113. pyruvate kinase (No1)
   ADP + H+ + phosphoenolpyruvate + 1.1973e-06 prot_C5DG09 => ATP + pyruvate  (cytoplasm)
   Genes: PYK2

114. phosphoglycerate mutase (reversible) (arm)
   2-phospho-D-glyceric acid => pmet_r_0893_REV  (cytoplasm)
   Genes: YOR283W or GPM1

115. phosphoglycerate mutase (reversible) (No1)
   5.2411e-07 prot_C5DF76 + pmet_r_0893_REV => 3-phosphonato-D-glycerate(3-)  (cytoplasm)
   Genes: YOR283W

116. phosphoglycerate mutase (arm)
   3-phosphonato-D-glycerate(3-) => pmet_r_0893  (cytoplasm)
   Genes: YOR283W or GPM1

117. phosphoglycerate mutase (No1)
   pmet_r_0893 + 5.2411e-07 prot_C5DF76 => 2-phospho-D-glyceric acid  (cytoplasm)
   Genes: YOR283W

118. phosphoglycerate mutase (No2)
   5.2411e-07 prot_C5DMB1 + pmet_r_0893 => 2-phospho-D-glyceric acid  (cytoplasm)
   Genes: GPM1

119. phosphoglycerate kinase (reversible) (No1)
   3-phosphonato-D-glycerate(3-) + ATP + 7.8468e-07 prot_C5E3H6 => 1,3-bisphospho-D-glycerate + ADP  (cytoplasm)
   Genes: PGK1

120. glyceraldehyde-3-phosphate dehydrogenase (reversible) (No1)
   1,3-bisphospho-D-glycerate + H+ + NADH + 3.7742e-06 prot_C5DNB9 => glyceraldehyde 3-phosphate + NAD + phosphate  (cytoplasm)

121. transaldolase (No1)
   glyceraldehyde 3-phosphate + sedoheptulose 7-phosphate + 2.1368e-05 prot_C5DNI7 => D-erythrose 4-phosphate + D-fructose 6-phosphate  (cytoplasm)
   Genes: TAL1

122. transketolase 2 (No1)
   D-erythrose 4-phosphate + D-xylulose 5-phosphate + 2.851e-06 prot_C5DLC4 => D-fructose 6-phosphate + glyceraldehyde 3-phosphate  (cytoplasm)
   Genes: TKL2

123. glutamine-fructose-6-phosphate transaminase, EC 2.6.1.16
   D-fructose 6-phosphate + L-glutamine => alpha-D-glucosamine 6-phosphate + L-glutamate  (cytoplasm)
   Genes: GFA1

124. phosphofructokinase (No1)
   ATP + D-fructose 6-phosphate + 7.7809e-07 prot_C5DBW5 => ADP + D-fructose 1,6-bisphosphate + H+  (cytoplasm)
   Genes: PFK1

125. fructose-bisphosphatase, EC 3.1.3.11
   D-fructose 1,6-bisphosphate + H2O => D-fructose 6-phosphate + phosphate  (cytoplasm)
   Genes: FBP1

126. glucose-6-phosphate isomerase (reversible) (No1)
   D-fructose 6-phosphate + 4.2735e-07 prot_C5DII0 => D-glucose 6-phosphate  (cytoplasm)
   Genes: PGI1

127. phosphoglucomutase, EC 5.4.2.2
   D-glucose 6-phosphate => D-glucose 1-phosphate  (cytoplasm)
   Genes: PGM2 or PGM1

128. phosphoglucomutase (reversible), EC 5.4.2.2
   D-glucose 1-phosphate => D-glucose 6-phosphate  (cytoplasm)
   Genes: PGM2 or PGM1

129. glucose-6-phosphate isomerase (No1)
   D-glucose 6-phosphate + 2.7778e-07 prot_C5DII0 => D-fructose 6-phosphate  (cytoplasm)
   Genes: PGI1

130. mannose-6-phosphate isomerase (reversible) (No1)
   D-fructose 6-phosphate + 1.9701e-06 prot_C5DJ34 => D-mannose 6-phosphate  (cytoplasm)
   Genes: PMI40

131. mannose-6-phosphate isomerase (No1)
   D-mannose 6-phosphate + 1.3889e-05 prot_C5DJ34 => D-fructose 6-phosphate  (cytoplasm)
   Genes: PMI40

132. transaldolase (reversible) (No1)
   D-erythrose 4-phosphate + D-fructose 6-phosphate + 1.213e-05 prot_C5DNI7 => glyceraldehyde 3-phosphate + sedoheptulose 7-phosphate  (cytoplasm)
   Genes: TAL1

133. fructose-bisphosphate aldolase (reversible) (No1)
   dihydroxyacetone phosphate + glyceraldehyde 3-phosphate + 0.13889 prot_C5DGT9 => D-fructose 1,6-bisphosphate  (cytoplasm)
   Genes: FBA1

134. fructose-bisphosphate aldolase (No1)
   D-fructose 1,6-bisphosphate + 6.0386e-06 prot_C5DGT9 => dihydroxyacetone phosphate + glyceraldehyde 3-phosphate  (cytoplasm)
   Genes: FBA1

135. triose-phosphate isomerase (No1)
   dihydroxyacetone phosphate + 5.5556e-07 prot_C5DDZ8 => glyceraldehyde 3-phosphate  (cytoplasm)
   Genes: TPI1

136. transketolase 1 (reversible) (No1)
   glyceraldehyde 3-phosphate + sedoheptulose 7-phosphate + 2.851e-06 prot_C5DLC4 => D-xylulose 5-phosphate + ribose-5-phosphate  (cytoplasm)
   Genes: TKL2

137. transketolase 1 (No1)
   D-xylulose 5-phosphate + ribose-5-phosphate + 2.851e-06 prot_C5DLC4 => glyceraldehyde 3-phosphate + sedoheptulose 7-phosphate  (cytoplasm)
   Genes: TKL2

138. transketolase 2 (reversible) (No1)
   D-fructose 6-phosphate + glyceraldehyde 3-phosphate + 2.851e-06 prot_C5DLC4 => D-erythrose 4-phosphate + D-xylulose 5-phosphate  (cytoplasm)
   Genes: TKL2

139. sedoheptulose 1,7-bisphosphate D-glyceraldehyde-3-phosphate-lyase (reversible) (No1)
   D-erythrose 4-phosphate + dihydroxyacetone phosphate + 0.13889 prot_C5DGT9 => sedoheptulose 1,7-bisphosphate  (cytoplasm)
   Genes: FBA1

140. sedoheptulose bisphosphatase, EC 3.1.3.37
   sedoheptulose 1,7-bisphosphate => phosphate + sedoheptulose 7-phosphate  (cytoplasm)
   Genes: SHB17

141. phosphofructokinase (s7p) (No1)
   ATP + sedoheptulose 7-phosphate + 7.7809e-07 prot_C5DBW5 => ADP + H+ + sedoheptulose 1,7-bisphosphate  (cytoplasm)
   Genes: PFK1

142. sedoheptulose 1,7-bisphosphate D-glyceraldehyde-3-phosphate-lyase (No1)
   sedoheptulose 1,7-bisphosphate + 0.092593 prot_C5DGT9 => D-erythrose 4-phosphate + dihydroxyacetone phosphate  (cytoplasm)
   Genes: FBA1

143. D-fructose 1-phosphate D-glyceraldehyde-3-phosphate-lyase (reversible) (No1)
   D-glyceraldehyde + dihydroxyacetone phosphate + 0.13889 prot_C5DGT9 => D-fructose 1-phosphate  (cytoplasm)
   Genes: FBA1

144. D-fructose 1-phosphate D-glyceraldehyde-3-phosphate-lyase (No1)
   D-fructose 1-phosphate + 4.5687e-05 prot_C5DGT9 => D-glyceraldehyde + dihydroxyacetone phosphate  (cytoplasm)
   Genes: FBA1

145. ribulose 5-phosphate 3-epimerase (reversible) (No1)
   D-xylulose 5-phosphate + 2.1368e-07 prot_C5DKN4 => D-ribulose 5-phosphate  (cytoplasm)
   Genes: RPE1

146. ribulose 5-phosphate 3-epimerase (No1)
   D-ribulose 5-phosphate + 2.1368e-07 prot_C5DKN4 => D-xylulose 5-phosphate  (cytoplasm)
   Genes: RPE1

147. triose-phosphate isomerase (reversible) (No1)
   glyceraldehyde 3-phosphate + 1.6633e-08 prot_C5DDZ8 => dihydroxyacetone phosphate  (cytoplasm)
   Genes: TPI1

148. phosphopentomutase (reversible), EC 5.4.2.2, 5.4.2.7
   ribose-5-phosphate => alpha-D-ribose 1-phosphate(2-)  (cytoplasm)
   Genes: PGM1 or PGM2 or PRM15

149. phosphopentomutase, EC 5.4.2.2, 5.4.2.7
   alpha-D-ribose 1-phosphate(2-) => ribose-5-phosphate  (cytoplasm)
   Genes: PGM1 or PGM2 or PRM15

150. ribose-5-phosphate isomerase (reversible), EC 5.3.1.6
   ribose-5-phosphate => D-ribulose 5-phosphate  (cytoplasm)
   Genes: RKI1

151. phosphomannomutase (reversible) (No1)
   D-mannose 6-phosphate + 2.775e-05 prot_C5DNR1 => D-mannose 1-phosphate  (cytoplasm)
   Genes: SEC53

152. phosphomannomutase (No1)
   D-mannose 1-phosphate + 6.3131e-05 prot_C5DNR1 => D-mannose 6-phosphate  (cytoplasm)
   Genes: SEC53

153. UTP-glucose-1-phosphate uridylyltransferase (No1)
   D-glucose 1-phosphate + H+ + UTP + 2.9728e-06 prot_C5DGQ6 => diphosphate + UDP-D-glucose  (cytoplasm)
   Genes: UGP1

154. UDPglucose 4-epimerase, EC 5.1.3.2, 5.1.3.3
   UDP-D-glucose => UDP-D-galactose  (cytoplasm)
   Genes: GAL10

155. UDPglucose 4-epimerase (reversible), EC 5.1.3.2, 5.1.3.3
   UDP-D-galactose => UDP-D-glucose  (cytoplasm)
   Genes: GAL10

156. UTP-glucose-1-phosphate uridylyltransferase (reversible) (No1)
   diphosphate + UDP-D-glucose + 4.3745e-05 prot_C5DGQ6 => D-glucose 1-phosphate + H+ + UTP  (cytoplasm)
   Genes: UGP1

157. UDP-N-acetylglucosamine diphosphorylase, EC 2.7.7.23
   H+ + N-acetyl-alpha-D-glucosamine 1-phosphate + UTP => diphosphate + UDP-N-acetyl-alpha-D-glucosamine  (cytoplasm)
   Genes: QRI1

158. UDP-N-acetylglucosamine diphosphorylase (reversible), EC 2.7.7.23
   diphosphate + UDP-N-acetyl-alpha-D-glucosamine => H+ + N-acetyl-alpha-D-glucosamine 1-phosphate + UTP  (cytoplasm)
   Genes: QRI1

159. mevalonate kinase (UTP) (No1)
   (R)-mevalonate + UTP + 1.2684e-05 prot_C5DF50 => (R)-5-phosphomevalonic acid + H+ + UDP  (cytoplasm)
   Genes: ERG12

160. phosphoglycerate mutase (reversible) (No2)
   5.2411e-07 prot_C5DMB1 + pmet_r_0893_REV => 3-phosphonato-D-glycerate(3-)  (cytoplasm)
   Genes: GPM1

161. malate dehydrogenase, cytoplasmic (reversible), EC 1.1.1.37
   H+ + NADH + oxaloacetate => (S)-malate + NAD  (cytoplasm)
   Genes: MDH2

162. fumarase, cytoplasmic (reversible), EC 4.2.1.2
   (S)-malate => fumarate + H2O  (cytoplasm)
   Genes: FUM1

163. argininosuccinate lyase (reversible), EC 4.3.2.1
   fumarate + L-arginine => (N(omega)-L-arginino)succinic acid  (cytoplasm)
   Genes: ARG4

164. argininosuccinate synthase (reversible), EC 6.3.4.5
   (N(omega)-L-arginino)succinic acid + AMP + diphosphate + H+ => ATP + L-aspartate + L-citrulline  (cytoplasm)
   Genes: ARG1

165. phosphoribosyl amino imidazolesuccinocarbozamide synthetase, EC 6.3.2.6
   ATP + L-aspartate + phosphoribosyl-carboxy-aminoimidazole => 5'-phosphoribosyl-4-(N-succinocarboxamide)-5-aminoimidazole + ADP + H+ + phosphate  (cytoplasm)
   Genes: ADE1

166. adenylosuccinate lyase (AICAR) (No1)
   5'-phosphoribosyl-4-(N-succinocarboxamide)-5-aminoimidazole + 3.7037e-05 prot_C5DBK4 => AICAR + fumarate  (cytoplasm)
   Genes: ADE13

167. phosphoribosylaminoimidazolecarboxamide formyltransferase, EC 2.1.2.3, 3.5.4.10
   10-formyl-THF + AICAR => phosphoribosyl-formamido-carboxamide + THF  (cytoplasm)
   Genes: ADE16 or ADE17

168. inosine monophosphate cyclohydrolase, EC 2.1.2.3, 3.5.4.10
   phosphoribosyl-formamido-carboxamide => H2O + IMP  (cytoplasm)
   Genes: ADE16 or ADE17

169. inosine monophosphate cyclohydrolase (reversible), EC 2.1.2.3, 3.5.4.10
   H2O + IMP => phosphoribosyl-formamido-carboxamide  (cytoplasm)
   Genes: ADE16 or ADE17

170. phosphoribosylaminoimidazolecarboxamide formyltransferase (reversible), EC 2.1.2.3, 3.5.4.10
   phosphoribosyl-formamido-carboxamide + THF => 10-formyl-THF + AICAR  (cytoplasm)
   Genes: ADE16 or ADE17

171. glycine hydroxymethyltransferase, EC 2.1.2.1
   L-serine + THF => 5,10-methylenetetrahydrofolate + H2O + L-glycine  (cytoplasm)
   Genes: SHM2

172. glycine hydroxymethyltransferase (reversible), EC 2.1.2.1
   5,10-methylenetetrahydrofolate + H2O + L-glycine => L-serine + THF  (cytoplasm)
   Genes: SHM2

173. L-serine deaminase, EC 4.3.1.17, 4.3.1.19
   L-serine => ammonium + pyruvate  (cytoplasm)
   Genes: CHA1

174. adenylosuccinate lyase (reversible) (No1)
   AMP + fumarate + 9.5785e-05 prot_C5DBK4 => adenylo-succinate  (cytoplasm)
   Genes: ADE13

175. adenylosuccinate lyase (No1)
   adenylo-succinate + 3.7037e-05 prot_C5DBK4 => AMP + fumarate  (cytoplasm)
   Genes: ADE13

176. aspartate kinase (No1)
   ATP + L-aspartate + 1.2237e-06 prot_C5DBN1 => 4-phospho-L-aspartate + ADP  (cytoplasm)
   Genes: HOM3

177. aspartate-semialdehyde dehydrogenase, EC 1.2.1.11
   4-phospho-L-aspartate + H+ + NADPH => L-aspartate 4-semialdehyde + NADP(+) + phosphate  (cytoplasm)
   Genes: HOM2

178. homoserine dehydrogenase (NADH) (No1)
   H+ + L-aspartate 4-semialdehyde + NADH + 1.2302e-05 prot_C5DFS1 => L-homoserine + NAD  (cytoplasm)
   Genes: HOM6

179. homoserine dehydrogenase (NADP) (No1)
   H+ + L-aspartate 4-semialdehyde + NADPH + 1.2302e-05 prot_C5DFS1 => L-homoserine + NADP(+)  (cytoplasm)
   Genes: HOM6

180. arginase (No1)
   H2O + L-arginine + 0.0010288 prot_C5DGY9 => ornithine + urea  (cytoplasm)
   Genes: CAR1

181. ornithine carbamoyltransferase, EC 2.1.3.3
   carbamoyl phosphate + ornithine => H+ + L-citrulline + phosphate  (cytoplasm)
   Genes: ARG3

182. ornithine decarboxylase, EC 4.1.1.17
   H+ + ornithine => carbon dioxide + putrescine  (cytoplasm)
   Genes: SPE1

183. aspartate transaminase (reversible) (No2)
   4.8393e-07 prot_C5DGI0 + pmet_r_0216_REV => 2-oxoglutarate + L-aspartate  (cytoplasm)
   Genes: AAT1

184. aspartate transaminase (No2)
   pmet_r_0216 + 8.6266e-07 prot_C5DGI0 => L-glutamate + oxaloacetate  (cytoplasm)
   Genes: AAT1

185. phenylalanine transaminase (reversible), EC 2.6.1.57, 2.6.1.7
   keto-phenylpyruvate + L-alanine => L-phenylalanine + pyruvate  (cytoplasm)
   Genes: ARO9

186. phosphoserine phosphatase (L-serine), EC 3.1.3.3
   3-phospho-serine + H2O => L-serine + phosphate  (cytoplasm)
   Genes: SER2

187. phosphoribosylpyrophosphate amidotransferase (No1)
   H2O + L-glutamine + PRPP + 9.7982e-05 prot_C5DD99 => 5-phosphoribosylamine + diphosphate + L-glutamate  (cytoplasm)
   Genes: ADE4

188. aldehyde dehydrogenase (2-methylbutanol, NAD) (No1)
   2-methylbutanal + H+ + NADH + 8.0515e-06 prot_C5E209 => 2-methylbutanol + NAD  (cytoplasm)
   Genes: SFA1

189. L-aminoadipate-semialdehyde dehydrogenase (NADPH), EC 1.2.1.31, 1.2.1.95, 2.7.8.7
   ATP + H+ + L-2-aminoadipate + NADPH => AMP + diphosphate + L-allysine + NADP(+)  (cytoplasm)
   Genes: LYS2 and LYS5

190. S-adenosyl-methionine delta-24-sterol-c-methyltransferase (No1)
   S-adenosyl-L-methionine + zymosterol + 0.025253 prot_C5DLV3 => fecosterol + H+ + S-adenosyl-L-homocysteine  (cytoplasm)
   Genes: ERG6

191. C-8 sterol isomerase, EC 5.-.-.-
   fecosterol => episterol  (cytoplasm)
   Genes: ERG2

192. C-5 sterol desaturase, EC 1.14.19.20
   episterol + H+ + NADPH + oxygen => ergosta-5,7,24(28)-trien-3beta-ol + 2 H2O + NADP(+)  (cytoplasm)
   Genes: ERG3

193. C-22 sterol desaturase (NADP), EC 1.14.19.41
   ergosta-5,7,24(28)-trien-3beta-ol + H+ + NADPH + oxygen => ergosta-5,7,22,24(28)-tetraen-3beta-ol + 2 H2O + NADP(+)  (cytoplasm)
   Genes: ERG5

194. isopentenyl-diphosphate D-isomerase, EC 5.3.3.2
   isopentenyl diphosphate => prenyl diphosphate(3-)  (cytoplasm)
   Genes: IDI1

195. isopentenyl-diphosphate D-isomerase (reversible), EC 5.3.3.2
   prenyl diphosphate(3-) => isopentenyl diphosphate  (cytoplasm)
   Genes: IDI1

196. mevalonate kinase (ctp) (No1)
   (R)-mevalonate + CTP + 1.2684e-05 prot_C5DF50 => (R)-5-phosphomevalonic acid + CDP + H+  (cytoplasm)
   Genes: ERG12

197. nucleoside diphosphate kinase (No1)
   ATP + CDP + 1.0522e-06 prot_C5DCL3 => ADP + CTP  (cytoplasm)
   Genes: YNK1

198. mevalonate kinase (gtp) (No1)
   (R)-mevalonate + GTP + 1.2684e-05 prot_C5DF50 => (R)-5-phosphomevalonic acid + GDP + H+  (cytoplasm)
   Genes: ERG12

199. aldehyde dehydrogenase (isoamyl alcohol, NAD) (No1)
   3-methylbutanal + H+ + NADH + 8.0515e-06 prot_C5E209 => isoamylol + NAD  (cytoplasm)
   Genes: SFA1

200. 3',5'-bisphosphate nucleotidase, EC 3.1.3.7
   adenosine 3',5'-bismonophosphate + H2O => AMP + phosphate  (cytoplasm)
   Genes: MET22

201. acetyl-CoA C-acyltransferase (palmitoyl-CoA), EC 2.3.1.16
   3-oxooctadecanoyl-CoA + coenzyme A => acetyl-CoA + palmitoyl-CoA  (peroxisome)
   Genes: POT1

202. citrate synthase, peroxisomal, EC 2.3.3.16
   acetyl-CoA + H2O + oxaloacetate => citrate + coenzyme A + H+  (peroxisome)
   Genes: CIT2

203. acetyl-CoA C-acyltransferase (tetracosanoyl-CoA), EC 2.3.1.16
   3-oxohexacosanoyl-CoA + coenzyme A => acetyl-CoA + tetracosanoyl-CoA  (peroxisome)
   Genes: POT1

204. acetyl-CoA C-acyltransferase (myristoyl-CoA), EC 2.3.1.16
   3-oxopalmitoyl-CoA + coenzyme A => acetyl-CoA + myristoyl-CoA  (peroxisome)
   Genes: POT1

205. acetyl-CoA C-acyltransferase (lauroyl-CoA), EC 2.3.1.16
   3-oxotetradecanoyl-CoA + coenzyme A => acetyl-CoA + lauroyl-CoA  (peroxisome)
   Genes: POT1

Subsystem: Biosynthesis of antibiotics